A KEGG organism pathway
Organism: Paenibacillus lautus (Prokaryotes > Bacteria > Bacilli > Paenibacillus)
The steps and any description are KEGG's general ones. This genome's genes are matched to them by orthology.

Reaction sequence 1
1) D-Glucose 1-phosphate => dTDP-glucose. dTTP + D-Glucose 1-phosphate <=> Diphosphate + dTDP-glucose (R02328, EC 2.7.7.24). Catalysed by glucose-1-phosphate thymidylyltransferase: D5F53_00820, D5F53_22460.
2) dTDP-glucose => dTDP-4-oxo-6-deoxy-D-glucose. dTDP-glucose <=> dTDP-4-oxo-6-deoxy-D-glucose + H2O (R06513, EC 4.2.1.46). Catalysed by dTDP-glucose 4,6-dehydratase: rfbB (D5F53_00830).
3) dTDP-4-oxo-6-deoxy-D-glucose <=> dTDP-4-dehydro-beta-L-rhamnose (R06514, EC 5.1.3.13). Catalysed by dTDP-4-dehydrorhamnose 3,5-epimerase: rfbC (D5F53_00825).
4) dTDP-4-dehydro-beta-L-rhamnose => dTDP-L-rhamnose. dTDP-L-rhamnose + NADP+ <=> dTDP-4-dehydro-beta-L-rhamnose + NADPH + H+ (R02777, EC 1.1.1.133). Catalysed by dTDP-4-dehydrorhamnose reductase: rfbD (D5F53_00835), D5F53_22405.

Reaction sequence 2 (genes listed for only part of it)
1) UDP-N-acetyl-alpha-D-glucosamine => UDP-N-acetyl-2-amino-2-deoxy-D-glucuronate. UDP-N-acetyl-alpha-D-glucosamine + 2 NAD+ + H2O <=> UDP-N-acetyl-2-amino-2-deoxy-D-glucuronate + 2 NADH + 2 H+ (R00421, EC 1.1.1.136). Catalysed by UDP-N-acetyl-D-glucosamine/UDP-N-acetyl-D-galactosamine dehydrogenase: D5F53_19465; UDP-N-acetyl-D-glucosamine dehydrogenase: D5F53_19485.
2) UDP-N-acetyl-2-amino-2-deoxy-D-glucuronate <=> UDP-N-acetyl-D-galactosaminuronic acid. Reaction R08706. No gene is listed for this step.
3) From the substrate of step 1: UDP-N-acetyl-alpha-D-glucosamine => UDP-N-acetyl-D-galactosamine. Reaction R00418. No gene is listed for this step.
4) UDP-N-acetyl-D-galactosamine => UDP-N-acetyl-D-galactosaminuronic acid. UDP-N-acetyl-D-galactosamine + 2 NAD+ + H2O <=> UDP-N-acetyl-D-galactosaminuronic acid + 2 NADH + 2 H+ (R06894, EC 1.1.1.-). Catalysed by UDP-N-acetyl-D-glucosamine/UDP-N-acetyl-D-galactosamine dehydrogenase: D5F53_19465.

Further reactions
  UDP-glucose => UDP-glucuronate. UDP-glucose + H2O + 2 NAD+ <=> UDP-glucuronate + 2 NADH + 2 H+ (R00286, EC 1.1.1.22). Catalysed by UDPglucose 6-dehydrogenase: D5F53_27975.
  Sedoheptulose 7-phosphate <=> D-glycero-beta-D-manno-Heptose 7-phosphate (R05645, EC 5.3.1.28). Catalysed by D-sedoheptulose 7-phosphate isomerase: D5F53_09835.
  UDP-N-acetyl-2-amino-2-deoxy-D-glucuronate => UDP-2-acetamido-2-deoxy-alpha-D-ribo-hex-3-uluronate. UDP-N-acetyl-2-amino-2-deoxy-D-glucuronate + NAD+ <=> UDP-2-acetamido-2-deoxy-alpha-D-ribo-hex-3-uluronate + NADH + H+ (R10140, EC 1.1.1.335). Catalysed by UDP-N-acetyl-2-amino-2-deoxyglucuronate dehydrogenase: D5F53_23505.
  Sedoheptulose 7-phosphate <=> D-glycero-alpha-D-manno-Heptose 7-phosphate (R09769, EC 5.3.1.28). Catalysed by D-sedoheptulose 7-phosphate isomerase: D5F53_09835.
  UDP-N-acetyl-alpha-D-glucosamine <=> UDP-N-acetyl-D-mannosamine (R00420, EC 5.1.3.14). Catalysed by UDP-N-acetylglucosamine 2-epimerase (non-hydrolysing): D5F53_00275, D5F53_09095, D5F53_22415.
  D-Mannose 1-phosphate <=> GDP-mannose. GTP + D-Mannose 1-phosphate <=> Diphosphate + GDP-mannose (R00885, EC 2.7.7.13). Catalysed by mannose-1-phosphate guanylyltransferase: D5F53_27980.
  N-Acetylneuraminate => N-Acetyl-D-mannosamine. N-Acetylneuraminate <=> N-Acetyl-D-mannosamine + Pyruvate (R01811, EC 4.1.3.3). Catalysed by N-acetylneuraminate lyase: D5F53_23920, D5F53_26920.
  D-Glucose 1-phosphate <=> UDP-glucose. UTP + D-Glucose 1-phosphate <=> Diphosphate + UDP-glucose (R00289, EC 2.7.7.9). Catalysed by UTP--glucose-1-phosphate uridylyltransferase: galU (D5F53_00775), galU (D5F53_28040).
  N-Acetyl-alpha-D-glucosamine 1-phosphate => UDP-N-acetyl-alpha-D-glucosamine. UTP + N-Acetyl-alpha-D-glucosamine 1-phosphate <=> Diphosphate + UDP-N-acetyl-alpha-D-glucosamine (R00416, EC 2.7.7.23). Catalysed by bifunctional UDP-N-acetylglucosamine pyrophosphorylase / glucosamine-1-phosphate N-acetyltransferase: glmU (D5F53_29770).

The pathway described above: O-Antigen nucleotide sugar biosynthesis - Paenibacillus lautus
KEGG pathway plw00541
Class: Metabolism > Glycan biosynthesis and metabolism

Modules complete in this genome
  dTDP-L-Rha biosynthesis, Glc-1P => dTDP-L-Rha (M00793)
